UMP biosynthesis via salvage pathway in Microvirga lupini

Class: Pyrimidine metabolism. Proteins placed by automatic annotation (unreviewed entries).

Sub-pathway: UMP from uracil
Step 1 of 1: uracil phosphoribosyltransferase (EC 2.4.2.9). Genes: upp (FHR70_000603, A0A7W4VI08)
  UMP + diphosphate = 5-phospho-alpha-D-ribose 1-diphosphate + uracil [RHEA:13017]
